Agmatine biosynthesis in Vibrio furnissii

Class: Amine and polyamine biosynthesis. Proteins placed by automatic annotation (unreviewed entries).

Sub-pathway: agmatine from L-arginine
Step 1 of 1: arginine decarboxylase (EC 4.1.1.19). Genes: speA (AMR76_07350, A0A0Q2N4T6)
  L-arginine + H(+) = agmatine + CO2 [RHEA:17641]
